Tryptophan metabolism - Croceimicrobium hydrocarbonivorans
KEGG pathway chyd00380
Organism: Croceimicrobium hydrocarbonivorans (Prokaryotes > Bacteria > Bacteroidota > Croceimicrobium)
Projected from a reference pathway through KEGG orthologs, so not all of it need apply to this organism.
Class: Metabolism > Amino acid metabolism

## Tryptophan metabolism, tryptophan => kynurenine => 2-aminomuconate (module M00038, partly present)
Step 1: L-Tryptophan => L-Formylkynurenine. L-Tryptophan + Oxygen <=> L-Formylkynurenine (R00678, EC 1.13.11.11). Catalysed by tryptophan 2,3-dioxygenase: H4K34_06320.
Step 2: L-Formylkynurenine => L-Kynurenine. Reaction R01959. No gene is listed for this step.
Step 3: L-Kynurenine => 3-Hydroxy-L-kynurenine. L-Kynurenine + Oxygen + NADPH + H+ <=> 3-Hydroxy-L-kynurenine + NADP+ + H2O (R01960, EC 1.14.13.9). Catalysed by kynurenine 3-monooxygenase: H4K34_05485.
Step 4: 3-Hydroxy-L-kynurenine => 3-Hydroxyanthranilate. 3-Hydroxy-L-kynurenine + H2O <=> 3-Hydroxyanthranilate + L-Alanine (R02668, EC 3.7.1.3). Catalysed by kynureninase: kynU (H4K34_05490).
Step 5: 3-Hydroxyanthranilate => 2-Amino-3-carboxymuconate semialdehyde. 3-Hydroxyanthranilate + Oxygen <=> 2-Amino-3-carboxymuconate semialdehyde (R02665, EC 1.13.11.6). Catalysed by 3-hydroxyanthranilate 3,4-dioxygenase: H4K34_10335.
Step 6: 2-Amino-3-carboxymuconate semialdehyde => 2-Aminomuconate semialdehyde. 2-Amino-3-carboxymuconate semialdehyde <=> 2-Aminomuconate semialdehyde + CO2 (R04323, EC 4.1.1.45). Catalysed by aminocarboxymuconate-semialdehyde decarboxylase: H4K34_07495.
Step 7: 2-Aminomuconate semialdehyde => 2-Aminomuconate. 2-Aminomuconate semialdehyde + NAD+ + H2O <=> 2-Aminomuconate + H+ + NADH (R03889, EC 1.2.1.32). Catalysed by aminomuconate-semialdehyde/2-hydroxymuconate-6-semialdehyde dehydrogenase: H4K34_09055.

## Further reactions
* 3-Hydroxyanthranilate => Cinnavalininate. 2 3-Hydroxyanthranilate + 4 Oxygen <=> Cinnavalininate + 2 Superoxide + 2 Hydrogen peroxide + 2 H+ (R02670, EC 1.11.1.21). Catalysed by catalase-peroxidase: katG (H4K34_00990), katG (H4K34_05045).
* Indole-3-acetaldehyde => Indole-3-acetate. Indole-3-acetaldehyde + NAD+ + H2O <=> Indole-3-acetate + NADH + H+ (R02678, EC 1.2.1.3). Catalysed by aldehyde dehydrogenase (NAD+): H4K34_06805.
* (Indol-3-yl)acetamide => Indole-3-acetate. (Indol-3-yl)acetamide + H2O <=> Indole-3-acetate + Ammonia (R03096, EC 3.5.1.4). Catalysed by amidase: H4K34_13800.
* L-Formylkynurenine => Formylanthranilate. L-Formylkynurenine + H2O <=> Formylanthranilate + L-Alanine (R03936, EC 3.7.1.3). Catalysed by kynureninase: kynU.
* L-Kynurenine => Anthranilate. L-Kynurenine + H2O <=> Anthranilate + L-Alanine (R00987, EC 3.7.1.3). Catalysed by kynureninase: kynU.
* 2-Oxoadipate => Glutaryl-CoA. 2-Oxoadipate + CoA + NAD+ <=> Glutaryl-CoA + CO2 + NADH + H+ (R01933, EC 1.2.1.-). Catalysed by dihydrolipoyl dehydrogenase: lpdA (H4K34_00505), lpdA (H4K34_05400); 2-oxoglutarate dehydrogenase E2 component (dihydrolipoamide succinyltransferase): odhB (H4K34_06470), H4K34_15130.
* Glutaryl-CoA => Crotonoyl-CoA. Glutaryl-CoA + Electron-transferring flavoprotein <=> Crotonoyl-CoA + Reduced electron-transferring flavoprotein + CO2 (R02488, EC 1.3.8.6). Catalysed by glutaryl-CoA dehydrogenase: H4K34_10405.
* Acetoacetyl-CoA => Acetyl-CoA. 2 Acetyl-CoA <=> CoA + Acetoacetyl-CoA (R00238, EC 2.3.1.9). Catalysed by acetyl-CoA C-acetyltransferase: H4K34_01330.
* 2-Aminomuconate => gamma-Oxalocrotonate. 2-Aminomuconate + H2O <=> gamma-Oxalocrotonate + Ammonia (R03887, EC 3.5.99.5). Catalysed by 2-aminomuconate deaminase: H4K34_08860.
* 5-Hydroxyindoleacetaldehyde => 5-Hydroxyindoleacetate. 5-Hydroxyindoleacetaldehyde + NAD+ + H2O <=> 5-Hydroxyindoleacetate + H+ + NADH (R04903, EC 1.2.1.3). Catalysed by aldehyde dehydrogenase (NAD+): H4K34_06805.
